A KEGG organism pathway
Organism: Varroa jacobsoni (Eukaryotes > Animals > other Arthropods > Chelicerates)
Derived from the reference map by orthology, which does not show that the pathway is active here.

Reactions
  UDP-glucose => UDP-glucuronate. UDP-glucose + H2O + 2 NAD+ <=> UDP-glucuronate + 2 NADH + 2 H+ (R00286, EC 1.1.1.22). Catalysed by UDPglucose 6-dehydrogenase: sgl (111261948).
  beta-D-Glucuronoside => D-Glucuronate. H2O + beta-D-Glucuronoside <=> D-Glucuronate + Alcohol (R01478, EC 3.2.1.31). Catalysed by beta-glucuronidase: 111273165.
  L-Gulonate <=> L-Gulono-1,4-lactone. L-Gulono-1,4-lactone + H2O <=> L-Gulonate (R02933, EC 3.1.1.17). Catalysed by gluconolactonase: 111270084, 111261649, 111265319.
  myo-Inositol => D-Glucuronate. myo-Inositol + Oxygen <=> D-Glucuronate + H2O (R01184, EC 1.13.99.1). Catalysed by inositol oxygenase: Miox (111263113).
  D-Glucuronolactone <=> D-Glucarate. D-Glucuronolactone + NAD+ + 2 H2O <=> D-Glucarate + NADH + H+ (R02957, EC 1.2.1.3). Catalysed by aldehyde dehydrogenase (NAD+): 111261316, 111272954, Aldh (111267446); aldehyde dehydrogenase family 7 member A1: Aldh7A1 (111266963).
  2,5-Dioxopentanoate <=> 2-Oxoglutarate. 2,5-Dioxopentanoate + NADP+ + H2O <=> 2-Oxoglutarate + NADPH + H+ (R00264, EC 1.2.1.3). Catalysed by aldehyde dehydrogenase (NAD+): 111261316, 111272954, Aldh.

Name of this pathway: Ascorbate and aldarate metabolism - Varroa jacobsoni
KEGG pathway vja00053
Class: Metabolism > Carbohydrate metabolism
